UDP-α-D-xylose biosynthesis

Organism: Amborella trichopoda
Source: AmborellaCyc enzyme list, placed on PMN pathways by enzyme name (computationally predicted pathway/genome database)

Reaction steps:
[UDP-α-D-glucuronate biosynthesis (from UDP-glucose)]
1. UDP-α-D-glucose + H2O + 2 NAD+ => UDP-α-D-glucuronate + 2 NADH + 3 H+ (EC 1.1.1.22; UGD-RXN)
   enzyme: UDP-glucose 6-dehydrogenase, encoded by V1.0_SCAFFOLD00016.357, V1.0_SCAFFOLD00016.356, V1.0_SCAFFOLD00110.38
2. UDP-α-D-glucuronate + H+ => UDP-α-D-xylose + CO2 (EC 4.1.1.35; UDP-GLUCURONATE-DECARBOXYLASE-RXN)
   enzyme: UDP-xylose synthase, encoded by V1.0_SCAFFOLD00034.69, V1.0_SCAFFOLD00034.68, V1.0_SCAFFOLD00040.298, V1.0_SCAFFOLD00092.115, V1.0_SCAFFOLD00012.61, V1.0_SCAFFOLD00057.293

Genes (9): V1.0_SCAFFOLD00016.357, V1.0_SCAFFOLD00016.356, V1.0_SCAFFOLD00110.38, V1.0_SCAFFOLD00034.69, V1.0_SCAFFOLD00034.68, V1.0_SCAFFOLD00040.298, V1.0_SCAFFOLD00092.115, V1.0_SCAFFOLD00012.61, V1.0_SCAFFOLD00057.293

Identifier: PWY-4821
Synonyms: UDP-xylose biosynthesis; UDP-D-xylose biosynthesis
Pathway class: UDP-sugar Biosynthesis
Part of: UDP-sugars interconversion
Sub-pathways: UDP-α-D-glucuronate biosynthesis (from UDP-glucose)
Linked pathways: UDP-α-D-glucose -> UDP-α-D-glucose biosynthesis I
Evidence in the reference record: computational

Summary (from the reference record of this pathway):
General Information: UDP-xylose (UDP-Xyl) is a nucleotide sugar involved in the synthesis of diverse plant cell wall hemicellulose (xyloglucan, xylan) and minor plant metabolites. Moreover, UDP-Xyl is required for the synthesis of glycoproteins, animal proteoglycans and fungal polysaccharides (for review see [PMID 12481102]). This Pathway in Plants: In plants, the biosynthesis of UDP-Xyl occurs both in the cytosol and in membrane-bound compartments. The major biosynthesis route occurs through the conversion of UDP-glucose (UDP-Glc). This conversion involves two enzymatic steps: the oxidation of UDP-Glc to UDP-glucuronate (UDP-GlcA) by a UDP-Glc dehydrogenase and the subsequent decarboxylation to UDP-Xyl by a UDP-GlcA decarboxylase. Regulation of these enzymes is important in understanding the partitioning of carbon into hemicellulose away from starch, sucrose and cellulose, which are irreversible processes. Biochemical evidence suggests that the timing of expression of UDP-Glc dehydrogenase and to some extent that of UDP-GlcA decarboxylase may control the flux of carbon into hemicellulose in vascular differentiating tissues. Key Notes on the Enzymes: In plants, two different types of UDP-Glc dehydrogenases have been identified so far: the first type, exemplified by the UDP-Glc dehydrogenase isolated from soybean nodules [PMID 8938413], has a unique catalytic activity towards UDP-Glc (EC 1.1.1.22); the second type exemplified by the mammalian-like tobacco dehydrogenase [PMID 15821883] has dual dehydrogenase activities towards UDP-Glc (EC 1.1.1.22) and ethanol (EC 1.1.1.1). Similarly, biochemical analysis of UDP-glucuronate decarboxylases suggests that this enzyme may come in different forms [PMID 15821883].
